Isoprenoid biosynthesis in Paremcibacter congregatus ZYLT

Genome GCF_006385135.1 (Alphaproteobacteria); 10 of 18 orthologous groups present.

- GlpA, Glycerol-3-phosphate dehydrogenase (COG0578; EC 1.1.5.3): FIV45_RS00875 (WP_099474431.1, 527 aa)
  a quinone + sn-glycerol 3-phosphate = dihydroxyacetone phosphate + a quinol
- GpsA, Glycerol-3-phosphate dehydrogenase (COG0240; EC 1.1.1.94): FIV45_RS18160 (WP_099474128.1, 332 aa)
  (1) sn-glycerol 3-phosphate + NAD(+) = dihydroxyacetone phosphate + NADH + H(+). (2) sn-glycerol 3-phosphate + NADP(+) = dihydroxyacetone phosphate + NADPH + H(+)
- LldD, Isopentenyl-diphosphate delta-isomerase (COG1304; EC 5.3.3.2): FIV45_RS15970 (WP_204602225.1, 384 aa)
  isopentenyl diphosphate = dimethylallyl diphosphate
- Dxr, 1-deoxy-D-xylulose 5-phosphate reductoisomerase (COG0743; EC 1.1.1.267): FIV45_RS10760 (WP_099472234.1, 396 aa)
  2-C-methyl-D-erythritol 4-phosphate + NADP(+) = 1-deoxy-D-xylulose 5-phosphate + NADPH + H(+)
- IspA, Geranylgeranyl pyrophosphate synthase (COG0142; EC 2.5.1.10): FIV45_RS05760 (WP_099471433.1, 300 aa), FIV45_RS06045 (WP_165776917.1, 339 aa)
  isopentenyl diphosphate + (2E)-geranyl diphosphate = (2E,6E)-farnesyl diphosphate + diphosphate
- IspD, 2-C-methyl-D-erythritol 4-phosphate cytidylyltransferase (COG1211; EC 2.7.7.60): FIV45_RS07420 (WP_099471933.1, 384 aa)
  2-C-methyl-D-erythritol 4-phosphate + CTP + H(+) = 4-CDP-2-C-methyl-D-erythritol + diphosphate
- IspE, 4-diphosphocytidyl-2-C-methyl-D-erythritol 2-phosphate synthase (COG1947; EC 2.7.1.148): FIV45_RS06155 (WP_099471504.1, 290 aa)
  4-CDP-2-C-methyl-D-erythritol + ATP = 4-CDP-2-C-methyl-D-erythritol 2-phosphate + ADP + H(+)
- IspF, 2-C-methyl-D-erythritol 2,4-cyclodiphosphate synthase (COG0245; EC 4.6.1.12): FIV45_RS07420 (WP_099471933.1, 384 aa)
  4-CDP-2-C-methyl-D-erythritol 2-phosphate = 2-C-methyl-D-erythritol 2,4-cyclic diphosphate + CMP
- IspG, 4-hydroxy-3-methylbut-2-enyl diphosphate synthase IspG/GcpE (COG0821; EC 1.17.7.1;EC 1.17.7.3): FIV45_RS17750 (WP_099474271.1, 373 aa)
  (2E)-4-hydroxy-3-methylbut-2-enyl diphosphate + 2 oxidized [2Fe-2S]-[ferredoxin] + H2O = 2-C-methyl-D-erythritol 2,4-cyclic diphosphate + 2 reduced [2Fe-2S]-[ferredoxin] + H(+); (2E)-4-hydroxy-3-methylbut-2-enyl diphosphate + oxidized [flavodoxin] + H2O + 2 H(+) = 2-C-methyl-D-erythritol 2,4-cyclic diphosphate + reduced [flavodoxin]
- IspH, 4-Hydroxy-3-methylbut-2-enyl diphosphate reductase IspH (COG0761; EC 1.17.7.4): FIV45_RS13940 (WP_099475392.1, 314 aa)
  (1) isopentenyl diphosphate + 2 oxidized [2Fe-2S]-[ferredoxin] + H2O = (2E)-4-hydroxy-3-methylbut-2-enyl diphosphate + 2 reduced [2Fe-2S]-[ferredoxin] + 2 H(+). (2) dimethylallyl diphosphate + 2 oxidized [2Fe-2S]-[ferredoxin] + H2O = (2E)-4-hydroxy-3-methylbut-2-enyl diphosphate + 2 reduced [2Fe-2S]-[ferredoxin] + 2 H(+)
Not found in this genome: DAK1 (COG2376), GldA (COG0371), PksG (COG3425), HMG1 (COG1257), ERG12 (COG1577), ERG8 (COG3890), MVD1 (COG3407), Idi (COG1443)
